Organism: Saccharum spontaneum
Source: MapMan bin assignment (PLAZA 5.0)

Genes assigned to this bin (5):
Sspon.03G0029320-1B, Sspon.03G0029320-1P, Sspon.03G0029320-2C, Sspon.03G0029480-1B, Sspon.03G0029480-2D

MapMan bin: RNA biosynthesis > RNA polymerase II-dependent transcription > transcription co-activation > TAF module shared with SAGA/TFIId complexes > component TAF12
Identifier: 15.3.4.1.5
Parent bin: RNA biosynthesis > RNA polymerase II-dependent transcription > transcription co-activation > TAF module shared with SAGA/TFIId complexes
